Taurine biosynthesis in Dinoponera quadriceps

Class: Organosulfur biosynthesis. Proteins placed by automatic annotation (unreviewed entries).

Sub-pathway: hypotaurine from L-cysteine
Step 1 of 2: cysteine dioxygenase (EC 1.13.11.20). Genes: LOC106752367 (A0A6P3YI98)
  L-cysteine + O2 = 3-sulfino-L-alanine + H(+) [RHEA:20441]
